Organism: Salmonella enterica subsp. enterica serovar Typhimurium str. SL1344. Proteins placed by automatic annotation (unreviewed entries).

Sub-pathway: AMP from IMP
Step 1 of 2: adenylosuccinate synthase (EC 6.3.4.4). Genes: purA (SL1344_4299, A0A0H3NKT7)
  IMP + L-aspartate + GTP = N(6)-(1,2-dicarboxyethyl)-AMP + GDP + phosphate + 2 H(+) [RHEA:15753]
Step 2 of 2: adenylosuccinate lyase (EC 4.3.2.2). Genes: purB (SL1344_1170, A0A0H3NAC8)
  N(6)-(1,2-dicarboxyethyl)-AMP = fumarate + AMP [RHEA:16853]
  (2S)-2-[5-amino-1-(5-phospho-beta-D-ribosyl)imidazole-4-carboxamido]succinate = 5-amino-1-(5-phospho-beta-D-ribosyl)imidazole-4-carboxamide + fumarate [RHEA:23920]

Pathway: AMP biosynthesis via de novo pathway (purine metabolism) in Salmonella enterica subsp. enterica serovar Typhimurium str. SL1344.
